MapMan bin: Nutrient uptake > metal homeostasis
Species: Anthoceros agrestis
Database: MapMan bin assignment (PLAZA 5.0)
Identifier: 25.4
Parent bin: Nutrient uptake
Child terms with annotated genes: Nutrient uptake > metal homeostasis > reduction-based strategy uptake (7); Nutrient uptake > metal homeostasis > iron (13); Nutrient uptake > metal homeostasis > copper (6)

Nutrient uptake > metal homeostasis > reduction-based strategy uptake (7):
- AagrBONN_evm.TU.Sc2ySwM_117.2053
- AagrBONN_evm.TU.Sc2ySwM_117.2054
- AagrBONN_evm.TU.Sc2ySwM_117.349
- AagrBONN_evm.TU.Sc2ySwM_117.350
- AagrBONN_evm.TU.Sc2ySwM_228.5044
- AagrBONN_evm.TU.Sc2ySwM_344.3655
- AagrBONN_evm.TU.Sc2ySwM_368.2683

Nutrient uptake > metal homeostasis > iron (13):
- AagrBONN_evm.TU.Sc2ySwM_117.966
- AagrBONN_evm.TU.Sc2ySwM_228.1029
- AagrBONN_evm.TU.Sc2ySwM_228.1532
- AagrBONN_evm.TU.Sc2ySwM_228.2367
- AagrBONN_evm.TU.Sc2ySwM_228.293
- AagrBONN_evm.TU.Sc2ySwM_228.4651
- AagrBONN_evm.TU.Sc2ySwM_228.4652
- AagrBONN_evm.TU.Sc2ySwM_228.527
- AagrBONN_evm.TU.Sc2ySwM_344.1281
- AagrBONN_evm.TU.Sc2ySwM_344.1348
- AagrBONN_evm.TU.Sc2ySwM_344.4715
- AagrBONN_evm.TU.Sc2ySwM_344.808
- AagrBONN_evm.TU.Sc2ySwM_362.1197

Nutrient uptake > metal homeostasis > copper (6):
AagrBONN_evm.TU.Sc2ySwM_228.472 AagrBONN_evm.TU.Sc2ySwM_228.672 AagrBONN_evm.TU.Sc2ySwM_228.681 AagrBONN_evm.TU.Sc2ySwM_344.194 AagrBONN_evm.TU.Sc2ySwM_362.2865 AagrBONN_evm.TU.Sc2ySwM_368.2590
